Organism: Cyanidioschyzon merolae
Source: MapMan bin assignment (Mercator4 X4, Ensembl Plants 39)

SYP1-group protein (1):
CYME_CMK304C

SYP3-group protein (1):
CYME_CMN143C

SYP4-group protein (1):
- CYME_CMH010C (similar to syntaxin protein)

SYP8-group protein (1):
- CYME_CMM280C (hypothetical protein)

MapMan bin: Vesicle trafficking > SNARE target membrane recognition and fusion complexes > Qa-type SNARE components
Identifier: 22.8.1
Parent bin: Vesicle trafficking > SNARE target membrane recognition and fusion complexes
Child terms with annotated genes: Vesicle trafficking > SNARE target membrane recognition and fusion complexes > Qa-type SNARE components > SYP1-group protein (1); Vesicle trafficking > SNARE target membrane recognition and fusion complexes > Qa-type SNARE components > SYP3-group protein (1); Vesicle trafficking > SNARE target membrane recognition and fusion complexes > Qa-type SNARE components > SYP4-group protein (1); Vesicle trafficking > SNARE target membrane recognition and fusion complexes > Qa-type SNARE components > SYP8-group protein (1)
